Pathway: Phenylalanine, tyrosine and tryptophan biosynthesis - Kosakonia radicincitans
KEGG pathway krd00400
Organism: Kosakonia radicincitans (Prokaryotes > Bacteria > Enterobacteria > Kosakonia)
Genes are placed on KEGG's reference pathway by orthology. The organism may not use every step.
Class: Metabolism > Amino acid metabolism

[Shikimate pathway, phosphoenolpyruvate + erythrose-4P => chorismate (module M00022, complete in this genome)]
1) Phosphoenolpyruvate + D-Erythrose 4-phosphate => 2-Dehydro-3-deoxy-D-arabino-heptonate 7-phosphate. Phosphoenolpyruvate + D-Erythrose 4-phosphate + H2O <=> 2-Dehydro-3-deoxy-D-arabino-heptonate 7-phosphate + Orthophosphate (R01826, EC 2.5.1.54). Catalysed by 3-deoxy-7-phosphoheptulonate synthase: A3780_06805, A3780_09520, A3780_17510.
2) 2-Dehydro-3-deoxy-D-arabino-heptonate 7-phosphate => 3-Dehydroquinate. 2-Dehydro-3-deoxy-D-arabino-heptonate 7-phosphate <=> 3-Dehydroquinate + Orthophosphate (R03083, EC 4.2.3.4). Catalysed by 3-dehydroquinate synthase: aroB (A3780_22925).
3) 3-Dehydroquinate <=> 3-Dehydroshikimate. 3-Dehydroquinate <=> 3-Dehydroshikimate + H2O (R03084, EC 4.2.1.10). Catalysed by 3-dehydroquinate dehydratase I: A3780_14350; 3-dehydroquinate dehydratase II: A3780_12690, A3780_22355.
4) 3-Dehydroshikimate <=> Shikimate. Shikimate + NADP+ <=> 3-Dehydroshikimate + NADPH + H+ (R02413, EC 1.1.1.25, 1.1.1.282). Catalysed by shikimate dehydrogenase: A3780_22465; quinate/shikimate dehydrogenase: A3780_14345.
5) Shikimate => Shikimate 3-phosphate. ATP + Shikimate <=> ADP + Shikimate 3-phosphate (R02412, EC 2.7.1.71). Catalysed by shikimate kinase: A3780_04225, aroK (A3780_22930).
6) Shikimate 3-phosphate <=> 5-O-(1-Carboxyvinyl)-3-phosphoshikimate. Phosphoenolpyruvate + Shikimate 3-phosphate <=> Orthophosphate + 5-O-(1-Carboxyvinyl)-3-phosphoshikimate (R03460, EC 2.5.1.19). Catalysed by 3-phosphoshikimate 1-carboxyvinyltransferase: A3780_07785.
7) 5-O-(1-Carboxyvinyl)-3-phosphoshikimate => Chorismate. 5-O-(1-Carboxyvinyl)-3-phosphoshikimate <=> Chorismate + Orthophosphate (R01714, EC 4.2.3.5). Catalysed by chorismate synthase: A3780_16140.

[Tryptophan biosynthesis, chorismate => tryptophan (module M00023, complete in this genome)]
1) Chorismate => Anthranilate. Chorismate + Ammonia <=> Anthranilate + Pyruvate + H2O (R00985, EC 4.1.3.27). Catalysed by anthranilate synthase component I: A3780_12255; anthranilate synthase/phosphoribosyltransferase: A3780_12260. Alternatively: Chorismate + L-Glutamine <=> Anthranilate + Pyruvate + L-Glutamate (R00986, EC 4.1.3.27). Catalysed by anthranilate synthase component I: A3780_12255; anthranilate synthase/phosphoribosyltransferase: A3780_12260.
2) Anthranilate <=> N-(5-Phospho-D-ribosyl)anthranilate. N-(5-Phospho-D-ribosyl)anthranilate + Diphosphate <=> Anthranilate + 5-Phospho-alpha-D-ribose 1-diphosphate (R01073, EC 2.4.2.18). Catalysed by anthranilate synthase/phosphoribosyltransferase: A3780_12260.
3) N-(5-Phospho-D-ribosyl)anthranilate <=> 1-(2-Carboxyphenylamino)-1-deoxy-D-ribulose 5-phosphate (R03509, EC 5.3.1.24). Catalysed by indole-3-glycerol phosphate synthase / phosphoribosylanthranilate isomerase: A3780_12265.
4) 1-(2-Carboxyphenylamino)-1-deoxy-D-ribulose 5-phosphate <=> Indoleglycerol phosphate. 1-(2-Carboxyphenylamino)-1-deoxy-D-ribulose 5-phosphate <=> Indoleglycerol phosphate + CO2 + H2O (R03508, EC 4.1.1.48). Catalysed by indole-3-glycerol phosphate synthase / phosphoribosylanthranilate isomerase: A3780_12265.
5) Indoleglycerol phosphate <=> L-Tryptophan. L-Serine + Indoleglycerol phosphate <=> L-Tryptophan + D-Glyceraldehyde 3-phosphate + H2O (R02722, EC 4.2.1.20). Catalysed by tryptophan synthase alpha chain: A3780_12275; tryptophan synthase beta chain: A3780_12270.

[Phenylalanine biosynthesis, chorismate => phenylpyruvate => phenylalanine (module M00024, complete in this genome)]
1) Chorismate <=> Prephenate (R01715, EC 5.4.99.5). Catalysed by chorismate mutase: A3780_00055, A3780_12655, A3780_26315; chorismate mutase / prephenate dehydratase: pheA (A3780_17495); chorismate mutase / prephenate dehydrogenase: tyrA (A3780_17505).
2) Prephenate => Phenylpyruvate. Prephenate <=> Phenylpyruvate + H2O + CO2 (R01373, EC 4.2.1.51). Catalysed by chorismate mutase / prephenate dehydratase: pheA.
3) Phenylpyruvate <=> L-Phenylalanine. L-Phenylalanine + 2-Oxoglutarate <=> Phenylpyruvate + L-Glutamate (R00694, EC 2.6.1.1, 2.6.1.57, 2.6.1.9). Catalysed by aspartate aminotransferase: A3780_07880; histidinol-phosphate aminotransferase: A3780_14860; aromatic-amino-acid transaminase: A3780_21690, A3780_26285.

[Tyrosine biosynthesis, chorismate => HPP => tyrosine (module M00025, complete in this genome)]
1) Chorismate <=> Prephenate. Reaction R01715 (A3780_00055, A3780_12655, A3780_26315, pheA, tyrA), as in step 1 of module M00024.
2) Prephenate <=> 3-(4-Hydroxyphenyl)pyruvate. Prephenate + NAD+ <=> 3-(4-Hydroxyphenyl)pyruvate + CO2 + NADH + H+ (R01728, EC 1.3.1.12). Catalysed by chorismate mutase / prephenate dehydrogenase: tyrA.
3) 3-(4-Hydroxyphenyl)pyruvate <=> L-Tyrosine. L-Tyrosine + 2-Oxoglutarate <=> 3-(4-Hydroxyphenyl)pyruvate + L-Glutamate (R00734, EC 2.6.1.1, 2.6.1.57, 2.6.1.9). Catalysed by aspartate aminotransferase: A3780_07880; histidinol-phosphate aminotransferase: A3780_14860; aromatic-amino-acid transaminase: A3780_21690, A3780_26285.

[Further reactions]
- Prephenate => L-Arogenate. Oxaloacetate + L-Arogenate <=> L-Aspartate + Prephenate (R01731, EC 2.6.1.57). Catalysed by aromatic-amino-acid transaminase: A3780_21690, A3780_26285.
- L-Arogenate => L-Phenylalanine. L-Arogenate <=> L-Phenylalanine + H2O + CO2 (R00691, EC 4.2.1.51). Catalysed by chorismate mutase / prephenate dehydratase: pheA.
- Shikimate <=> 3-Dehydroshikimate. Shikimate + PQQ <=> 3-Dehydroshikimate + PQQH2 (R02415, EC 1.1.5.8). Catalysed by quinate dehydrogenase (quinone): A3780_11850.
- Shikimate <=> 3-Dehydroshikimate. Shikimate + NAD+ <=> 3-Dehydroshikimate + NADH + H+ (R06847, EC 1.1.1.282). Catalysed by quinate/shikimate dehydrogenase: A3780_14345.
- Indoleglycerol phosphate <=> Indole. Indoleglycerol phosphate <=> Indole + D-Glyceraldehyde 3-phosphate (R02340, EC 4.2.1.20). Catalysed by tryptophan synthase alpha chain: A3780_12275; tryptophan synthase beta chain: A3780_12270.
- Indole => L-Tryptophan. L-Serine + Indole <=> L-Tryptophan + H2O (R00674, EC 4.2.1.20). Catalysed by tryptophan synthase alpha chain: A3780_12275; tryptophan synthase beta chain: A3780_12270.
- Quinate <=> 3-Dehydroquinate. Quinate + NAD+ <=> 3-Dehydroquinate + NADH + H+ (R01872, EC 1.1.1.282). Catalysed by quinate/shikimate dehydrogenase: A3780_14345.
- Quinate <=> 3-Dehydroquinate. Quinate + PQQ <=> PQQH2 + 3-Dehydroquinate (R01873, EC 1.1.5.8). Catalysed by quinate dehydrogenase (quinone): A3780_11850.
- Quinate <=> 3-Dehydroquinate. Quinate + NADP+ <=> 3-Dehydroquinate + NADPH + H+ (R06846, EC 1.1.1.282). Catalysed by quinate/shikimate dehydrogenase: A3780_14345.

[Modules complete in this genome]
- Shikimate pathway, phosphoenolpyruvate + erythrose-4P => chorismate (M00022)
- Tryptophan biosynthesis, chorismate => tryptophan (M00023)
- Phenylalanine biosynthesis, chorismate => phenylpyruvate => phenylalanine (M00024)
- Tyrosine biosynthesis, chorismate => HPP => tyrosine (M00025)
